Adenosylcobalamin biosynthesis in Kribbella flavida DSM 17836

Class: Cofactor biosynthesis. Proteins placed by automatic annotation (unreviewed entries).

Sub-pathway: cob(II)yrinate a,c-diamide from precorrin-2 (aerobic route)
Step 9 of 10: hydrogenobyrinic acid a,c-diamide synthase (glutamine-hydrolyzing) (EC 6.3.5.9). Genes: cobB (Kfla_3127, D2Q365)
  hydrogenobyrinate + 2 L-glutamine + 2 ATP + 2 H2O = hydrogenobyrinate a,c-diamide + 2 L-glutamate + 2 ADP + 2 phosphate + 2 H(+) [RHEA:12544]

Sub-pathway: adenosylcobalamin from cob(II)yrinate a,c-diamide
Step 2 of 7: corrinoid adenosyltransferase (EC 2.5.1.17). Genes: Kfla_5040 (D2Q3D3)
  2 cob(II)alamin + reduced [electron-transfer flavoprotein] + 2 ATP = 2 adenosylcob(III)alamin + 2 triphosphate + oxidized [electron-transfer flavoprotein] + 3 H(+) [RHEA:28671]
  2 cob(II)yrinate a,c diamide + reduced [electron-transfer flavoprotein] + 2 ATP = 2 adenosylcob(III)yrinate a,c-diamide + 2 triphosphate + oxidized [electron-transfer flavoprotein] + 3 H(+) [RHEA:11528]
Step 5 of 7: adenosylcobinamide-phosphate guanylyltransferase (EC 2.7.7.62); adenosylcobinamide kinase (EC 2.7.1.156). Genes: Kfla_2707 (D2PYX8)
  adenosylcob(III)inamide phosphate + GTP + H(+) = adenosylcob(III)inamide-GDP + diphosphate [RHEA:22712]
  adenosylcob(III)inamide + ATP = adenosylcob(III)inamide phosphate + ADP + H(+) [RHEA:15769]
  adenosylcob(III)inamide + GTP = adenosylcob(III)inamide phosphate + GDP + H(+) [RHEA:15765]
Step 7 of 7: adenosylcobinamide-GDP ribazoletransferase (EC 2.7.8.26). Genes: cobS (Kfla_2706, D2PYX7)
  alpha-ribazole 5'-phosphate + adenosylcob(III)inamide-GDP = adenosylcob(III)alamin 5'-phosphate + GMP + H(+) [RHEA:23560]
  alpha-ribazole + adenosylcob(III)inamide-GDP = adenosylcob(III)alamin + GMP + H(+) [RHEA:16049]

Not placed at a step:
Other members. Genes: cobQ (Kfla_3691, D2PNS8), cobD (Kfla_3118, D2Q357), Kfla_5083 (D2Q3H6), Kfla_5084 (D2Q3H7), Kfla_5148 (D2Q4Q9), Kfla_5149 (D2Q4R0), Kfla_5150 (D2Q4R1)
